A KEGG organism pathway
Organism: Chitiniphilus purpureus (Prokaryotes > Bacteria > Betaproteobacteria > Chitiniphilus)
The steps and any description are KEGG's general ones. This genome's genes are matched to them by orthology.
Only part of this genome's gene assignments is listed here.

[Reactions]
- L-Tyrosine => L-Tyrosyl-tRNA(Tyr). ATP + L-Tyrosine + tRNA(Tyr) <=> AMP + Diphosphate + L-Tyrosyl-tRNA(Tyr) (R02918, EC 6.1.1.1). Catalysed by tyrosyl-tRNA synthetase: tyrS (N8I74_13820).
- L-Alanine => L-Alanyl-tRNA. ATP + L-Alanine + tRNA(Ala) <=> AMP + Diphosphate + L-Alanyl-tRNA (R03038, EC 6.1.1.7). Catalysed by alanyl-tRNA synthetase: alaS (N8I74_12380).
- L-Arginine => L-Arginyl-tRNA(Arg). ATP + L-Arginine + tRNA(Arg) <=> AMP + Diphosphate + L-Arginyl-tRNA(Arg) (R03646, EC 6.1.1.19). Catalysed by arginyl-tRNA synthetase: argS (N8I74_06965).
- L-Asparaginyl-tRNA(Asn) => L-Aspartyl-tRNA(Asn). L-Asparaginyl-tRNA(Asn) + L-Glutamate + Orthophosphate + ADP <=> L-Aspartyl-tRNA(Asn) + L-Glutamine + ATP + H2O (R04212, EC 6.3.5.6). Catalysed by aspartyl-tRNA(Asn)/glutamyl-tRNA(Gln) amidotransferase subunit A: gatA (N8I74_17635); aspartyl-tRNA(Asn)/glutamyl-tRNA(Gln) amidotransferase subunit B: gatB (N8I74_17630); aspartyl-tRNA(Asn)/glutamyl-tRNA(Gln) amidotransferase subunit C: gatC (N8I74_17645).
- L-Cysteine => L-Cysteinyl-tRNA(Cys). ATP + L-Cysteine + tRNA(Cys) <=> AMP + Diphosphate + L-Cysteinyl-tRNA(Cys) (R03650, EC 6.1.1.16). Catalysed by cysteinyl-tRNA synthetase: cysS (N8I74_09960).
- L-Glutamine => Glutaminyl-tRNA. ATP + L-Glutamine + tRNA(Gln) <=> AMP + Diphosphate + Glutaminyl-tRNA (R03652, EC 6.1.1.18). Catalysed by glutaminyl-tRNA synthetase: N8I74_08580.
- Glutaminyl-tRNA => L-Glutamyl-tRNA(Gln). Glutaminyl-tRNA + L-Glutamate + Orthophosphate + ADP <=> L-Glutamyl-tRNA(Gln) + L-Glutamine + ATP + H2O (R03905, EC 6.3.5.7). Catalysed by aspartyl-tRNA(Asn)/glutamyl-tRNA(Gln) amidotransferase subunit A: gatA; aspartyl-tRNA(Asn)/glutamyl-tRNA(Gln) amidotransferase subunit B: gatB; aspartyl-tRNA(Asn)/glutamyl-tRNA(Gln) amidotransferase subunit C: gatC.
- Glycine => Glycyl-tRNA(Gly). ATP + Glycine + tRNA(Gly) <=> AMP + Diphosphate + Glycyl-tRNA(Gly) (R03654, EC 6.1.1.14). Catalysed by glycyl-tRNA synthetase alpha chain: glyQ (N8I74_17940); glycyl-tRNA synthetase beta chain: glyS (N8I74_17930).
- L-Histidine => L-Histidyl-tRNA(His). ATP + L-Histidine + tRNA(His) <=> AMP + Diphosphate + L-Histidyl-tRNA(His) (R03655, EC 6.1.1.21). Catalysed by histidyl-tRNA synthetase: hisS (N8I74_13130).
- L-Isoleucine => L-Isoleucyl-tRNA(Ile). ATP + L-Isoleucine + tRNA(Ile) <=> AMP + Diphosphate + L-Isoleucyl-tRNA(Ile) (R03656, EC 6.1.1.5). Catalysed by isoleucyl-tRNA synthetase: ileS (N8I74_11710).
- L-Leucine => L-Leucyl-tRNA. ATP + L-Leucine + tRNA(Leu) <=> AMP + Diphosphate + L-Leucyl-tRNA (R03657, EC 6.1.1.4). Catalysed by leucyl-tRNA synthetase: leuS (N8I74_00505).
- L-Lysine => L-Lysyl-tRNA. ATP + L-Lysine + tRNA(Lys) <=> AMP + Diphosphate + L-Lysyl-tRNA (R03658, EC 6.1.1.6). Catalysed by lysyl-tRNA synthetase, class II: lysS (N8I74_13555).
- L-Methionine => L-Methionyl-tRNA. ATP + L-Methionine + tRNA(Met) <=> AMP + Diphosphate + L-Methionyl-tRNA (R03659, EC 6.1.1.10). Catalysed by methionyl-tRNA synthetase: metG (N8I74_11420).
- L-Methionyl-tRNA + 10-Formyltetrahydrofolate <=> Tetrahydrofolate + N-Formylmethionyl-tRNA (R03940, EC 2.1.2.9). Catalysed by methionyl-tRNA formyltransferase: fmt (N8I74_17265).
- L-Phenylalanine => L-Phenylalanyl-tRNA(Phe). ATP + L-Phenylalanine + tRNA(Phe) <=> AMP + Diphosphate + L-Phenylalanyl-tRNA(Phe) (R03660, EC 6.1.1.20). Catalysed by phenylalanyl-tRNA synthetase alpha chain: pheS (N8I74_15910); phenylalanyl-tRNA synthetase beta chain: pheT (N8I74_15905).
- L-Proline => L-Prolyl-tRNA(Pro). ATP + L-Proline + tRNA(Pro) <=> AMP + Diphosphate + L-Prolyl-tRNA(Pro) (R03661, EC 6.1.1.15). Catalysed by prolyl-tRNA synthetase: N8I74_15570.
- L-Serine => L-Seryl-tRNA(Ser). ATP + L-Serine + tRNA(Ser) <=> AMP + Diphosphate + L-Seryl-tRNA(Ser) (R03662, EC 6.1.1.11). Catalysed by seryl-tRNA synthetase: serS (N8I74_13935).
- L-Threonine => L-Threonyl-tRNA(Thr). ATP + L-Threonine + tRNA(Thr) <=> AMP + Diphosphate + L-Threonyl-tRNA(Thr) (R03663, EC 6.1.1.3). Catalysed by threonyl-tRNA synthetase: thrS (N8I74_15930).
- L-Tryptophan => L-Tryptophanyl-tRNA(Trp). ATP + L-Tryptophan + tRNA(Trp) <=> AMP + Diphosphate + L-Tryptophanyl-tRNA(Trp) (R03664, EC 6.1.1.2). Catalysed by tryptophanyl-tRNA synthetase: N8I74_14580.
- L-Valine => L-Valyl-tRNA(Val). ATP + L-Valine + tRNA(Val) <=> AMP + Diphosphate + L-Valyl-tRNA(Val) (R03665, EC 6.1.1.9). Catalysed by valyl-tRNA synthetase: N8I74_17840.
- L-Aspartate => L-Aspartyl-tRNA(Asp). tRNA(Asp) + L-Aspartate + ATP <=> L-Aspartyl-tRNA(Asp) + Diphosphate + AMP (R05577, EC 6.1.1.12). Catalysed by aspartyl-tRNA synthetase: aspS (N8I74_16190).
- L-Glutamate => L-Glutamyl-tRNA(Glu). tRNA(Glu) + L-Glutamate + ATP <=> L-Glutamyl-tRNA(Glu) + Diphosphate + AMP (R05578, EC 6.1.1.17). Catalysed by glutamyl-tRNA synthetase: gltX (N8I74_09510).
- L-Serine => L-Seryl-tRNA(Sec). ATP + L-Serine + tRNA(Sec) <=> AMP + Diphosphate + L-Seryl-tRNA(Sec) (R08218, EC 6.1.1.11). Catalysed by seryl-tRNA synthetase: serS.

[Other genes on the map]
- N8I74_07670: tRNA-Asn [K14220]
- N8I74_05835: tRNA-Phe [K14231]

This pathway is Aminoacyl-tRNA biosynthesis - Chitiniphilus purpureus.
KEGG pathway chic00970
Class: Genetic Information Processing > Translation
